# Protein homeostasis > proteolysis > protease inhibitor activities > Serpin protease inhibitor

Organism: Cucumis sativus
Source: MapMan bin assignment (MapMan store resource 536)

Genes assigned to this bin (5):
- csav3_4g033970
- csav3_2g028220
- csav3_2g028230
- csav3_2g028240
- csav3_4g033980

Identifier: 19.4.6.1
Parent bin: Protein homeostasis > proteolysis > protease inhibitor activities
